# Polyamine metabolism > polyamine conjugation > polyamine N-acetyltransferase (NATA)

Organism: Olea europaea
Source: MapMan bin assignment (PLAZA 5.0)

Genes assigned to this bin (1):
- Oeu031329.1

Identifier: 8.4.3
Parent bin: Polyamine metabolism > polyamine conjugation
